EMBL GEMs Devosia psychrophila Cr7 05: Alternate Carbon Metabolism
Organism: Devosia psychrophila Cr7 05
101 reactions and 93 genes.
The model file names no subsystems; reactions are grouped by the subsystem or pathway that their identifiers have in BiGG, VMH, KEGG or MetaCyc, so a group may be only a fragment of its pathway.

- H+ + Nicotinamide adenine dinucleotide - reduced + 2-Dehydro-D-gluconate → D-Gluconate + Nicotinamide adenine dinucleotide in the cytosol. 2-dehydro-D-gluconate reductase (NADH), encoded by WP_046170713.1.
- 5-Dehydro-D-gluconate + H+ + Nicotinamide adenine dinucleotide phosphate - reduced ⇌ D-Gluconate + Nicotinamide adenine dinucleotide phosphate in the cytosol. 5-dehydro-D-gluconate reductase (EC 1.1.1.69), encoded by WP_046171917.1 or WP_082102059.1.
- ATP + D-Gluconate → 6-Phospho-D-gluconate + ADP + H+ in the cytosol. Gluconokinase (EC 2.7.1.12), encoded by WP_046170449.1.
- H+ + Nicotinamide adenine dinucleotide phosphate - reduced + 2-Dehydro-D-gluconate → D-Gluconate + Nicotinamide adenine dinucleotide phosphate in the cytosol. 2-dehydro-D-gluconate reductase (NADPH) (EC 1.1.1.215), encoded by WP_046170713.1.
- 3-hydroxycinnamic acid + H+ + Nicotinamide adenine dinucleotide - reduced + O2 → 2,3-dihydroxicinnamic acid + H2O + Nicotinamide adenine dinucleotide in the cytosol. 3-hydroxycinnamate hydroxylase (EC 1.14.13.127), encoded by WP_046172365.1.
- 2,3-dihydroxicinnamic acid + O2 → H+ + 2-hydroxy-6-ketononatrienedioate in the cytosol. 2,3-dihydroxycinnamate 1,2-dioxygenase (EC 1.13.11.16), no gene assigned.
- H2O + 2-hydroxy-6-ketononatrienedioate → Fumarate + H+ + 2-Oxopent-4-enoate in the cytosol. 2-hydroxy-6-ketononotrienedioate hydrolase (EC 3.7.1.14), no gene assigned.
- H2O + 2-Oxopent-4-enoate → 4-Hydroxy-2-oxopentanoate in the cytosol. 2-oxopent-4-enoate hydratase (EC 4.2.1.80), encoded by WP_052952722.1.
- D-Ribulose 5-phosphate ⇌ D-Arabinose 5-phosphate in the cytosol. Arabinose-5-phosphate isomerase (EC 5.3.1.13), no gene assigned.
- N-acetylmuramate 6-phosphate + H2O → N-Acetyl-D-glucosamine 6-phosphate + D-Lactate in the cytosol. N-acetylmuramate 6-phosphate hydrolase (EC 4.2.1.126), encoded by WP_046172132.1.
- N-Acetyl-D-glucosamine 6-phosphate + H2O → Acetate + D-Glucosamine 6-phosphate in the cytosol. N-acetylglucosamine-6-phosphate deacetylase (EC 3.5.1.25), encoded by WP_046172129.1.
- Adenosine + H2O → Adenine + D-Ribose in the cytosol. Adenosine hydrolase (EC 3.2.2.8), encoded by WP_046171094.1.
- ATP + D-Ribose → ADP + H+ + Alpha-D-Ribose 5-phosphate in the cytosol. Ribokinase (EC 2.7.1.15), encoded by WP_046169470.1 or WP_046171253.1 or WP_046171328.1 or WP_046172381.1.
- Alpha-D-Ribose 1-phosphate ⇌ Alpha-D-Ribose 5-phosphate in the cytosol. Phosphopentomutase (EC 5.4.2, 5.4.2.2, 5.4.2.7), encoded by WP_046168997.1 or WP_046170977.1.
- Methanol + Nicotinamide adenine dinucleotide ⇌ Formaldehyde + H+ + Nicotinamide adenine dinucleotide - reduced in the cytosol. Alcohol dehydrogenase (methanol) (EC 1.1.1.244), encoded by WP_046171710.1.
- D-Glyceraldehyde + H+ + Nicotinamide adenine dinucleotide - reduced ⇌ Glycerol + Nicotinamide adenine dinucleotide in the cytosol. Alcohol dehydrogenase (glycerol) (EC 1.1.1.72), encoded by WP_046171710.1 or WP_046172033.1.
- ATP + Glycerol → ADP + Glycerol 3-phosphate + H+ in the cytosol. Glycerol kinase (EC 2.7.1.30), encoded by WP_046170722.1.
- Glycerol 3-phosphate + Nicotinamide adenine dinucleotide phosphate ⇌ Dihydroxyacetone phosphate + H+ + Nicotinamide adenine dinucleotide phosphate - reduced in the cytosol. Glycerol-3-phosphate dehydrogenase (NADP) (EC 1.1.1.94), encoded by WP_046172464.1.
- L-Rhamnulose 1-phosphate ⇌ Dihydroxyacetone phosphate + L-Lactaldehyde in the cytosol. Rhamnulose-1-phosphate aldolase (EC 4.1.2.19), no gene assigned.
- H2O + L-Lactaldehyde + Nicotinamide adenine dinucleotide → 2 H+ + L-Lactate + Nicotinamide adenine dinucleotide - reduced in the cytosol. Lactaldehyde dehydrogenase (EC 1.2.1.22), encoded by WP_046170818.1 or WP_046170975.1 or WP_046172033.1.
- H+ + L-Lactaldehyde + Nicotinamide adenine dinucleotide - reduced ⇌ (S)-Propane-1,2-diol + Nicotinamide adenine dinucleotide in the cytosol. Lacaldehyde reductase (S-propane-1,2-diol forming) (EC 1.1.1.77), encoded by WP_046169766.1 or WP_082102139.1.
- Nicotinamide adenine dinucleotide + Butanol ⇌ Butanal + H+ + Nicotinamide adenine dinucleotide - reduced in the cytosol. Alcohol dehydrogenase (butanol) (EC 1.1.1, 1.1.1.-), encoded by WP_046171710.1.
- Butanal + H2O + Nicotinamide adenine dinucleotide → Butyrate (n-C4:0) + 2 H+ + Nicotinamide adenine dinucleotide - reduced in the cytosol. Aldehyde dehydrogenase (butanal, NAD), encoded by WP_046170975.1.
- H2O + Nicotinamide adenine dinucleotide + Phenylacetaldehyde ⇌ 2 H+ + Nicotinamide adenine dinucleotide - reduced + Phenylacetic acid in the cytosol. Aldehyde dehydrogenase (phenylacetaldehyde, NAD) (EC 1.2.1.5), encoded by WP_046170975.1.
- Allantoate + 2 H+ + 2 H2O → CO2 + 2 Ammonium + (-)-Ureidoglycolate in the cytosol. Allantoate amidohydrolase (EC 3.5.3.9), encoded by WP_046170165.1.
- D Arabinose ⇌ D-Ribulose in the cytosol. L-fucose isomerase (EC 5.3.1.3), encoded by WP_046172581.1.
- L-Arginine + H2O → L-Citrulline + Ammonium in the cytosol. Arginine deiminase (EC 3.5.3.6), encoded by WP_046171275.1.
- H2O + Cyclic diguanosine monophosphate → H+ + 5-Phosphoguanylyl(3->5)guanosine in the cytosol. 3,5-cyclic-nucleotide phosphodiesterase, encoded by WP_046169494.1 or WP_046170359.1 or WP_046170788.1 or WP_046172656.1 or WP_082102246.1.
- Cytidine + H2O → Cytosine + D-Ribose in the cytosol. Cytidine hydrolase (EC 3.2.2.8), encoded by WP_046171094.1 or WP_046172920.1.
- ATP + Deoxyribose → 2-Deoxy-D-ribose 5-phosphate + ADP + H+ in the cytosol. Deoxyribokinase (EC 2.7.1.15), encoded by WP_046171253.1.
- 2-Deoxy-D-ribose 5-phosphate → Acetaldehyde + Glyceraldehyde 3-phosphate in the cytosol. Deoxyribose-phosphate aldolase (EC 4.1.2.4), encoded by WP_046170974.1.
- Acetaldehyde + H2O + Nicotinamide adenine dinucleotide → Acetate + 2 H+ + Nicotinamide adenine dinucleotide - reduced in the cytosol. Aldehyde dehydrogenase (acetaldehyde, NAD) (EC 1.2.1.5), encoded by WP_046170050.1 or WP_046170818.1 or WP_046170975.1 or WP_046172788.1.
- 2-Dehydro-3-deoxy-D-galactonate 6-phosphate ⇌ Glyceraldehyde 3-phosphate + Pyruvate in the cytosol. 2-dehydro-3-deoxy-6-phosphogalactonate aldolase (EC 4.1.2.55), encoded by WP_046169109.1.
- Methylisocitrate ⇌ Pyruvate + Succinate in the cytosol. Methylisocitrate lyase (EC 4.1.3.30), encoded by WP_046172169.1.
- Propanoyl-CoA + Succinate → Propionate (n-C3:0) + Succinyl-CoA in the cytosol. Propanoyl-CoA: succinate CoA-transferase (EC 2.8.3.1), encoded by WP_046172012.1.
- ATP + Coenzyme A + Propionate (n-C3:0) → ADP + Phosphate + Propanoyl-CoA in the cytosol. Acetate-CoA ligase (ADP-forming) (EC 6.2.1.13), encoded by WP_046171127.1.
- H2O + Oxaloacetate + Propanoyl-CoA → 2-Methylcitrate + Coenzyme A + H+ in the cytosol. 2-methylcitrate synthase (EC 2.3.3.5), no gene assigned.
- 2-Methylcitrate → Cis-2-Methylaconitate + H2O in the cytosol. 2-methylcitrate dehydratase (EC 4.2.1.79), encoded by WP_046172170.1.
- Cis-2-Methylaconitate + H2O ⇌ Methylisocitrate in the cytosol. 2-methylisocitrate dehydratase (EC 4.2.1.99), encoded by WP_046172431.1.
- 2-Oxobutanoate + Coenzyme A + Ferredoxin (oxidized form 4:2) ⇌ CO2 + H+ + Propanoyl-CoA + Ferredoxin (reduced form 4:2) in the cytosol. Pyruvate synthase, no gene assigned.
- Phosphate + Propanoyl-CoA → Coenzyme A + Propanoyl phosphate in the cytosol. Phosphate acetyltransferase (EC 2.3.1.8), no gene assigned.
- ADP + Propanoyl phosphate ⇌ ATP + Propionate (n-C3:0) in the cytosol. Propionate kinase (EC 2.7.2.15), encoded by WP_046171268.1 or WP_046171919.1.
- Succinyl-CoA → (S)-Methylmalonyl-CoA in the cytosol. Methylmalonyl-CoA mutase, encoded by WP_046170794.1.
- H+ + (S)-Methylmalonyl-CoA → CO2 + Propanoyl-CoA in the cytosol. Methylmalonyl-CoA decarboxylase (EC 4.1.1.9), no gene assigned.
- (R)-Methylmalonyl-CoA ⇌ (S)-Methylmalonyl-CoA in the cytosol. Methylmalonyl-CoA epimerase (EC 5.1.99.1), encoded by WP_046170793.1 or WP_046172519.1.
- Succinyl-CoA → (R)-Methylmalonyl-CoA in the cytosol. Methylmalonyl-CoA mutase (EC 5.4.99.2), encoded by WP_046170794.1.
- 2-Deoxy-D-ribose 1-phosphate ⇌ 2-Deoxy-D-ribose 5-phosphate in the cytosol. Phosphopentomutase 2 (deoxyribose) (EC 5.4.2.7), encoded by WP_046170977.1.
- D-tartrate → H2O + Oxaloacetate in the cytosol. D(-)-tartrate dehydratase (EC 4.2.1.81), encoded by WP_046169913.1.
- Butanoyl-CoA + Flavin adenine dinucleotide oxidized + H2O + Nicotinamide adenine dinucleotide → Acetoacetyl-CoA + Flavin adenine dinucleotide reduced + H+ + Nicotinamide adenine dinucleotide - reduced in the cytosol. Fatty acid oxidation (Butanoyl-CoA ), encoded by WP_046170337.1 and WP_046170368.1.
- Formyl-CoA + Oxalate ⇌ Formate + Oxalyl-CoA in the cytosol. Formyl-CoA Transferase (EC 2.8.3.16), encoded by WP_046169406.1.
- ATP + D-Fructose 1-phosphate → ADP + D-Fructose 1,6-bisphosphate + H+ in the cytosol. Fructose-1-phosphate kinase (EC 2.7.1.56), no gene assigned.
- Glycerol 2-phosphate + H2O → Glycerol + Phosphate in the cytosol. Glycerol-2-phosphate phosphatase (EC 3.1.3.19), encoded by WP_046169737.1 or WP_046173105.1.
- D-Galactarate → 5-Dehydro-4-deoxy-D-glucarate + H2O in the cytosol. Galactarate dehydratase (EC 4.2.1.42), encoded by WP_046171507.1.
- 5-Dehydro-4-deoxy-D-glucarate → 2-Hydroxy-3-oxopropanoate + Pyruvate in the cytosol. 5-dehydro-4-deoxyglucarate aldolase (EC 4.1.2.20), no gene assigned.
- Hydroxypyruvate ⇌ 2-Hydroxy-3-oxopropanoate in the cytosol. Hydroxypyruvate isomerase (EC 5.3.1.22), encoded by WP_046172688.1.
- 2-Hydroxy-3-oxopropanoate + H+ + Nicotinamide adenine dinucleotide - reduced ⇌ (R)-Glycerate + Nicotinamide adenine dinucleotide in the cytosol. Tartronate semialdehyde reductase (EC 1.1.1.60), encoded by WP_046172687.1 or WP_052952579.1 or WP_082102280.1.
- D-Galactonate → 2-Dehydro-3-deoxy-D-galactonate + H2O in the cytosol. Galactonate dehydratase (EC 4.2.1.6), encoded by WP_046169109.1 or WP_046169887.1.
- 2-Dehydro-3-deoxy-D-galactonate + ATP → 2-Dehydro-3-deoxy-D-galactonate 6-phosphate + ADP + H+ in the cytosol. 2-dehydro-3-deoxygalactonokinase (EC 2.7.1.58), encoded by WP_046169108.1.
- Beta D-Galactose → D-Galactose in the periplasm. Aldose-1-epimerase (EC 5.1.3.3), encoded by WP_082102317.1.
- H2O + Melibiose → D-Galactose + D-Glucose in the cytosol. A-galactosidase (melibiose) (EC 3.2.1.22), encoded by WP_046169418.1 or WP_046169420.1.
- ATP + D-Galactose ⇌ ADP + Alpha-D-Galactose 1-phosphate + H+ in the cytosol. Galactokinase (EC 2.7.1.6), no gene assigned.
- Alpha-D-Galactose 1-phosphate + UDPglucose ⇌ D-Glucose 1-phosphate + UDPgalactose in the cytosol. UDPglucose--hexose-1-phosphate uridylyltransferase (EC 2.7.7.12), no gene assigned.
- D-Glucose 1-phosphate ⇌ D-Glucose 6-phosphate in the cytosol. Phosphoglucomutase (EC 5.4.2.5), encoded by WP_046171579.1 or WP_046172230.1.
- D-Glucose 6-phosphate + UDPglucose → H+ + Alpha,alpha'-Trehalose 6-phosphate + UDP in the cytosol. Alpha,alpha-trehalose-phosphate synthase (UDP-forming) (EC 2.4.1.15), encoded by WP_046171918.1.
- H2O + Alpha,alpha'-Trehalose 6-phosphate → Phosphate + Trehalose in the cytosol. Trehalose-phosphatase (EC 3.1.3.12), encoded by WP_046171918.1 or WP_046171919.1.
- H2O + Trehalose → 2 D-Glucose in the cytosol. Alpha,alpha-trehalase (EC 3.2.1.28), no gene assigned.
- D-Glucose ⇌ D-Fructose in the cytosol. Xylose isomerase (EC 5.3.1.5), encoded by WP_046172583.1.
- ATP + D-Fructose → ADP + D-Fructose 6-phosphate + H+ in the cytosol. Hexokinase (D-fructose:ATP) (EC 2.7.1.4), encoded by WP_046172917.1 or WP_082101984.1.
- UDPglucose ⇌ UDPgalactose in the cytosol. UDPglucose 4-epimerase (EC 5.1.3.2), encoded by WP_046169093.1 or WP_046169551.1 or WP_046169728.1 or WP_046170217.1.
- D-Glucuronate ⇌ D-Fructuronate in the cytosol. Glucuronate isomerase (D-glucuronate) (EC 5.3.1.12), encoded by WP_046170872.1.
- D-Mannonate + Nicotinamide adenine dinucleotide ⇌ D-Fructuronate + H+ + Nicotinamide adenine dinucleotide - reduced in the cytosol. Mannonate oxidoreductase (EC 1.1.1.57), encoded by WP_074797330.1.
- D-Galacturonate ⇌ D-Tagaturonate in the cytosol. Glucuronate isomerase (D-galacturonate) (EC 5.3.1.12), encoded by WP_046170872.1.
- ATP + D-Mannose → ADP + H+ + D-Mannose 6-phosphate in the cytosol. Hexokinase (D-mannose:ATP) (EC 2.7.1.7), encoded by WP_046172917.1.
- D-Mannose 1-phosphate ⇌ D-Mannose 6-phosphate in the cytosol. Phosphomannomutase (EC 5.4.2.8), encoded by WP_046170024.1 or WP_082101976.1.
- H+ + Hydroxypyruvate + Nicotinamide adenine dinucleotide - reduced → (R)-Glycerate + Nicotinamide adenine dinucleotide in the cytosol. Hydroxypyruvate reductase (NADH) (EC 1.1.1.81), encoded by WP_046169789.1 or WP_046170713.1 or WP_046171023.1 or WP_052952727.1.
- H+ + Hydroxypyruvate + Nicotinamide adenine dinucleotide phosphate - reduced → (R)-Glycerate + Nicotinamide adenine dinucleotide phosphate in the cytosol. Hydroxypyruvate reductase (NADPH) (EC 1.1.1.81), encoded by WP_046170713.1 or WP_052952727.1.
- Myo-Inositol + Nicotinamide adenine dinucleotide phosphate ⇌ H+ + Nicotinamide adenine dinucleotide phosphate - reduced + 2-Inosose in the cytosol. Ketoinositol reductase, encoded by WP_046170070.1 or WP_046172908.1.
- H2O + Lactose → D-Galactose + D-Glucose in the cytosol. B-galactosidase (EC 3.2.1.23), encoded by WP_046171675.1 or WP_074797235.1.
- H2O + Maltoheptaose → D-Glucose + Maltohexaose in the cytosol. Maltodextrin glucosidase (maltoheptaose) (EC 3.2.1.20), encoded by WP_046170711.1.
- H2O + Maltohexaose → D-Glucose + Maltopentaose in the cytosol. Maltodextrin glucosidase (maltohexaose) (EC 3.2.1.20), encoded by WP_046170711.1.
- H2O + Maltopentaose → D-Glucose + Maltotetraose in the cytosol. Maltodextrin glucosidase (maltopentaose) (EC 3.2.1.74), encoded by WP_046170711.1.
- H2O + Maltotetraose → D-Glucose + Maltotriose in the cytosol. Maltodextrin glucosidase (maltotetraose), encoded by WP_046170711.1.
- H2O + Maltotriose → D-Glucose + Maltose in the cytosol. Maltodextrin glucosidase (maltotriose) (EC 3.2.1.20), encoded by WP_046170711.1.
- Maltotetraose → Maltosyltrehalose in the cytosol. Maltooligosyltrehalose synthase (maltotetraose), encoded by WP_046170798.1.
- H2O + Maltosyltrehalose → Maltose + Trehalose in the cytosol. Maltooligosyltrehalose trehalohydrolase (maltosyltrehalose), encoded by WP_046170876.1.
- Maltopentaose → Maltotriosyltrehalose in the cytosol. Maltooligosyltrehalose synthase (maltopentaose), encoded by WP_046170798.1.
- H2O + Maltotriosyltrehalose → Maltotriose + Trehalose in the cytosol. Maltooligosyltrehalose trehalohydrolase (maltotriosyltrehalose), encoded by WP_046170876.1.
- Maltohexaose → Maltotetraosyltrehalose in the cytosol. Maltooligosyltrehalose synthase (maltohexaose), encoded by WP_046170798.1.
- H2O + Maltotetraosyltrehalose → Maltotetraose + Trehalose in the cytosol. Maltooligosyltrehalose trehalohydrolase (maltotetraosyltrehalose), encoded by WP_046170876.1.
- D-Mannonate → 2-Dehydro-3-deoxy-D-gluconate + H2O in the cytosol. D-mannonate hydrolyase (EC 4.2.1.8), encoded by WP_046171810.1 or WP_046171817.1 or WP_046171862.1.
- 2-Dehydro-3-deoxy-D-gluconate + ATP → 2-Dehydro-3-deoxy-D-gluconate 6-phosphate + ADP + H+ in the cytosol. 2-dehydro-3-deoxygluconokinase (EC 2.7.1.45), encoded by WP_046170822.1.
- Maltoheptaose → Maltopentaosyltrehalose in the cytosol. Maltooligosyltrehalose synthase (maltoheptaose), encoded by WP_046170798.1.
- H2O + Maltopentaosyltrehalose → Maltopentaose + Trehalose in the cytosol. Maltooligosyltrehalose trehalohydrolase (maltopentaosyltrehalose), encoded by WP_046170876.1.
- 2-Phosphoglycolate + H2O → Glycolate + Phosphate in the cytosol. Phosphoglycolate phosphatase (EC 3.1.3.18), encoded by WP_046172230.1 or WP_046172927.1.
- Glycolate + Ubiquinone-8 → Glyoxylate + Ubiquinol-8 in the cytosol. Glycolate oxidase, no gene assigned.
- L-Rhamnose ⇌ L-Rhamnulose in the cytosol. L-rhamnose isomerase (EC 5.3.1.14), encoded by WP_046170176.1.
- ATP + L-Rhamnulose → ADP + H+ + L-Rhamnulose 1-phosphate in the cytosol. Rhamnulokinase (EC 2.7.1.5), no gene assigned.
- H2O + Sucrose → D-Fructose + D-Glucose in the cytosol. Sucrose hydrolyzing enzyme (EC 3.2.1.48), encoded by WP_046170711.1.
- H2O + Uridine → D-Ribose + Uracil in the cytosol. Uridine hydrolase (EC 3.2.2.3), encoded by WP_046171094.1 or WP_046172920.1.
- D-Xylose ⇌ D-Xylulose in the cytosol. Xylose isomerase (EC 5.3.1.5), encoded by WP_046172583.1.
- ATP + D-Xylulose → ADP + H+ + D-Xylulose 5-phosphate in the cytosol. Xylulokinase (EC 2.7.1.17), encoded by WP_046172584.1.

Genes: WP_046170713.1, WP_046172365.1, WP_046171917.1, WP_082102059.1, WP_046171127.1, WP_046172132.1, WP_046171094.1, WP_046172129.1, WP_046171710.1, WP_046172033.1, WP_046170975.1, WP_046170050.1, WP_046170818.1, WP_046172788.1, WP_046170165.1, WP_046172581.1, WP_046171275.1, WP_046169494.1, WP_046170359.1, WP_046170788.1, WP_046172656.1, WP_082102246.1, WP_046172920.1, WP_046169108.1, WP_046170822.1, WP_046169109.1, WP_046171253.1, WP_046170974.1, WP_046169913.1, WP_046170337.1, WP_046170368.1, WP_046169406.1, WP_046169737.1, WP_046173105.1, WP_046172464.1, WP_046171507.1, WP_046169887.1, WP_082102317.1, WP_046169418.1, WP_046169420.1, WP_046170722.1, WP_046170449.1, WP_046170872.1, WP_046172917.1, WP_082101984.1, WP_046172688.1, WP_046169789.1, WP_046171023.1, WP_052952727.1, WP_046170070.1, WP_046172908.1, WP_046171675.1, WP_074797235.1, WP_046169766.1, WP_082102139.1, WP_074797330.1, WP_046172170.1, WP_046172169.1, WP_046172431.1, WP_046170711.1, WP_046170793.1, WP_046172519.1, WP_046170794.1, WP_046171810.1, WP_046171817.1, WP_046171862.1, WP_046170876.1, WP_046170798.1, WP_052952722.1, WP_046172230.1, WP_046172927.1, WP_046171579.1, WP_046170024.1, WP_082101976.1, WP_046171268.1, WP_046171919.1, WP_046172012.1, WP_046168997.1, WP_046170977.1, WP_046169470.1, WP_046171328.1, WP_046172381.1, WP_046170176.1, WP_046171918.1, WP_046172687.1, WP_052952579.1, WP_082102280.1, WP_046169093.1, WP_046169551.1, WP_046169728.1, WP_046170217.1, WP_046172583.1, WP_046172584.1